Folate biosynthesis in Cloacibacterium normanense NRS-1

Genome GCF_003860565.1 (Bacteroidota); 7 of 9 orthologous groups present.

- FolE, GTP cyclohydrolase I (COG0302; EC 3.5.4.16): EB819_RS09145 (WP_069800769.1, 221 aa)
- NIF3, GTP cyclohydrolase II (COG0327; EC 3.5.4.16): EB819_RS04570 (WP_069798435.1, 365 aa)
- FolB, Dihydroneopterin aldolase (COG1539; EC 4.1.2.25): EB819_RS01155 (WP_069799647.1, 119 aa)
- FolK, 7,8-dihydro-6-hydroxymethylpterin-pyrophosphokinase (COG0801; EC 2.7.6.3): EB819_RS00740 (WP_069797237.1, 140 aa)
- FolP, Dihydropteroate synthase (COG0294; EC 2.5.1.15): EB819_RS06845 (WP_069798042.1, 281 aa)
- FolC, Folylpolyglutamate synthase/Dihydrofolate synthase (COG0285; EC 6.3.2.12;EC 6.3.2.17): EB819_RS10980 (WP_069797484.1, 394 aa)
- FolA, Dihydrofolate reductase (COG0262; EC 1.5.1.3): EB819_RS00875 (WP_069799622.1, 164 aa)
Not found in this genome: FolE2 (COG1469), PhoA (COG1785)
